Organism: Mus musculus (translated from human by orthology)

Regulation collected from pathway and interaction resources:
- Cul3 (Cullin-3) activates [this gene product] [BioGRID, HINT, HuRI, IntAct, SIGNOR; PMID 37142655, 28963344, 33961781, 34591642, 35563538, 25416956, 32296183, 19782033]
- Binding partners, no direction known: Adrb2 [HINT, Lit-BM-17; PMID 24561123, 28298427]; Armc7 [HPRD, HuRI, IntAct, SPIKE; PMID 16189514, 32296183]; Kat7 [HPRD, SPIKE; PMID 16189514]; Kctd10 [HINT, HuRI, IntAct; PMID 19615732, 33961781, 32296183]; [this gene product] [HINT, HuRI, IntAct; PMID 27152988, 28963344, 25416956, 32296183]; Lnx1 [HPRD, HuRI, IntAct, SPIKE; PMID 16189514, 29892012, 32296183, 16713569]; Nudt18 [HPRD, SPIKE; PMID 16189514, 17145710]; Pcna [HPRD, Lit-BM-17, SPIKE; PMID 11593007, 16189514]; Pold2 [HPRD, SPIKE; PMID 11593007, 16189514]; Tnfaip1 [HINT, HuRI, IntAct; PMID 19615732, 33961781, 25416956, 32296183]; Vta1 [HPRD, SPIKE; PMID 16189514]; Zmynd19 [HPRD, HuRI, IntAct, SPIKE; PMID 16189514, 25416956, 32296183]

Target: Kctd13
Identifier: Q8BGV7
Protein name: BTB/POZ domain-containing adapter for CUL3-mediated RhoA degradation protein 1